Xylene degradation - Micromonospora carbonacea
KEGG pathway mcab00622
Organism: Micromonospora carbonacea (Prokaryotes > Bacteria > Actinomycetota > Micromonospora)
Genes are placed on KEGG's reference pathway by orthology. The organism may not use every step.
Class: Metabolism > Xenobiotics biodegradation and metabolism

## Reactions
4-Methylbenzyl alcohol => p-Tolualdehyde. 4-Methylbenzyl alcohol + NAD+ <=> p-Tolualdehyde + NADH + H+ (R05282, EC 1.1.1.90). Catalysed by aryl-alcohol dehydrogenase: HXZ27_12885.
2-Methylbenzyl alcohol => 2-Methylbenzaldehyde. 2-Methylbenzyl alcohol + NAD+ <=> 2-Methylbenzaldehyde + NADH + H+ (R05348, EC 1.1.1.90). Catalysed by aryl-alcohol dehydrogenase: HXZ27_12885.
3-Methylbenzyl alcohol => 3-Methylbenzaldehyde. 3-Methylbenzyl alcohol + NAD+ <=> 3-Methylbenzaldehyde + NADH + H+ (R05347, EC 1.1.1.90). Catalysed by aryl-alcohol dehydrogenase: HXZ27_12885.
p-Cumate => cis-2,3-Dihydroxy-2,3-dihydro-p-cumate. p-Cumate + Oxygen + NADH + H+ <=> cis-2,3-Dihydroxy-2,3-dihydro-p-cumate + NAD+ (R05247, EC 1.14.12.25). Catalysed by p-cumate 2,3-dioxygenase subunit alpha: HXZ27_11855, HXZ27_13045; p-cumate 2,3-dioxygenase subunit beta: HXZ27_11850, HXZ27_13050.
2,3-Dihydroxy-p-cumate => 2-Hydroxy-3-carboxy-6-oxo-7-methylocta-2,4-dienoate. 2,3-Dihydroxy-p-cumate + Oxygen <=> 2-Hydroxy-3-carboxy-6-oxo-7-methylocta-2,4-dienoate (R05248, EC 1.13.11.-). Catalysed by 2,3-dihydroxy-p-cumate/2,3-dihydroxybenzoate 3,4-dioxygenase: HXZ27_13060.
2-Hydroxy-2,4-pentadienoate => 4-Hydroxy-2-oxopentanoate. 2-Hydroxy-2,4-pentadienoate + H2O <=> 4-Hydroxy-2-oxopentanoate (R02601, EC 4.2.1.80). Catalysed by 2-keto-4-pentenoate hydratase: HXZ27_25045.
4-Hydroxy-2-oxopentanoate => Pyruvate + Acetaldehyde. Acetaldehyde + Pyruvate <=> 4-Hydroxy-2-oxopentanoate (R00750, EC 4.1.3.39). Catalysed by 4-hydroxy 2-oxovalerate aldolase: dmpG (HXZ27_12170).
Acetaldehyde <=> Acetyl-CoA. Acetaldehyde + CoA + NAD+ <=> Acetyl-CoA + NADH + H+ (R00228, EC 1.2.1.10). Catalysed by acetaldehyde dehydrogenase: HXZ27_12175.
2-Hydroxy-5-methyl-cis,cis-muconic semialdehyde => 2-Hydroxy-5-methyl-cis,cis-muconate. 2-Hydroxy-5-methyl-cis,cis-muconic semialdehyde + NAD+ + H2O <=> 2-Hydroxy-5-methyl-cis,cis-muconate + NADH + H+ (R05353, EC 1.2.1.85). Catalysed by aminomuconate-semialdehyde/2-hydroxymuconate-6-semialdehyde dehydrogenase: HXZ27_25050.
2-Oxo-5-methyl-cis-muconate => 2-Hydroxy-cis-hex-2,4-dienoate. 2-Oxo-5-methyl-cis-muconate <=> 2-Hydroxy-cis-hex-2,4-dienoate + CO2 (R05374, EC 4.1.1.77). Catalysed by 2-oxo-3-hexenedioate decarboxylase: HXZ27_25040.
2-Hydroxy-5-methyl-cis,cis-muconic semialdehyde => 2-Hydroxy-cis-hex-2,4-dienoate. 2-Hydroxy-5-methyl-cis,cis-muconic semialdehyde + H2O <=> Formate + 2-Hydroxy-cis-hex-2,4-dienoate (R05865, EC 3.7.1.9). Catalysed by 2-hydroxymuconate-semialdehyde hydrolase: HXZ27_20900.
